Butanoate metabolism in Brachyspira aalborgi PC4597II
Subsystem of AGORA2 Brachyspira aalborgi PC4597II, a genome-scale metabolic model of Brachyspira aalborgi PC4597II, version 2.01. It holds 4 reactions and 5 genes.

- crotonoyl-CoA(4-) + H+ + NADH <-> Butanoyl-CoA + NAD+ in the cytosol. acyl-CoA dehydrogenase (butanoyl-CoA) (EC 1.3.8.1), encoded by Brachyspira_aalborgi_PC4597II__.RAST.CDS.960.
- Acetoacetate + Butanoyl-CoA <-> Acetoacetyl-CoA + Butyrate in the cytosol. butyrate---acetoacetate CoA-transferase (EC 2.8.3.9), encoded by Brachyspira_aalborgi_PC4597II__.RAST.CDS.1295 or Brachyspira_aalborgi_PC4597II__.RAST.CDS.1294.
- Acetoacetyl-CoA + H+ + NADPH -> (S)-3-hydroxybutanoyl-CoA(4-) + NADP+ in the cytosol. acetoacetyl-CoA reductase reversible, encoded by Brachyspira_aalborgi_PC4597II__.RAST.CDS.1514.
- (R)-3-hydroxybutyrate + NAD+ <-> Acetoacetate + H+ + NADH in the cytosol. (R)-3-Hydroxybutanoate:NAD+ oxidoreductase (EC 1.1.1.30), encoded by Brachyspira_aalborgi_PC4597II__.RAST.CDS.1517.

Genes: Brachyspira_aalborgi_PC4597II__.RAST.CDS.960, Brachyspira_aalborgi_PC4597II__.RAST.CDS.1295, Brachyspira_aalborgi_PC4597II__.RAST.CDS.1294, Brachyspira_aalborgi_PC4597II__.RAST.CDS.1517, Brachyspira_aalborgi_PC4597II__.RAST.CDS.1514